Organism: Drosophila hydei. Proteins placed by automatic annotation (unreviewed entries).

Sub-pathway: L-kynurenine from L-tryptophan
Step 1 of 2: tryptophan 2,3-dioxygenase (EC 1.13.11.11). Genes: LOC111593447 (A0A6J1LFC1)
  L-tryptophan + O2 = N-formyl-L-kynurenine [RHEA:24536]
Step 2 of 2: arylformamidase (EC 3.5.1.9). Genes: LOC111596283 (A0A6J1LIG4)
  N-formyl-L-kynurenine + H2O = L-kynurenine + formate + H(+) [RHEA:13009]

Pathway: L-tryptophan degradation via kynurenine pathway (amino-acid degradation) in Drosophila hydei.
